A KEGG organism pathway
Organism: Plasmodium malariae (Eukaryotes > Protists > Alveolates > Apicomplexans)
The steps and any description are KEGG's general ones. This genome's genes are matched to them by orthology.

## Reactions
3-Hydroxypropionyl-CoA => 3-Hydroxypropanoate. 3-Hydroxypropanoate + CoA <=> 3-Hydroxypropionyl-CoA + H2O (R03158, EC 3.1.2.4). Catalysed by 3-hydroxyisobutyryl-CoA hydrolase: PMUG01_14074200.
Propanoyl-CoA <=> Propionyladenylate. Propionyladenylate + CoA <=> AMP + Propanoyl-CoA (R00926, EC 6.2.1.1). Catalysed by acetyl-CoA synthetase: ACS (PMUG01_11035800).
Propionyladenylate <=> Propanoate. ATP + Propanoate <=> Diphosphate + Propionyladenylate (R01354, EC 6.2.1.1). Catalysed by acetyl-CoA synthetase: ACS.
Thiamin diphosphate + 2-Oxobutanoate => 2-(alpha-Hydroxypropyl)thiamine diphosphate. 2-Oxobutanoate + Thiamin diphosphate <=> 2-(alpha-Hydroxypropyl)thiamine diphosphate + CO2 (R10996, EC 1.2.4.4). Catalysed by 2-oxoisovalerate dehydrogenase E1 component subunit alpha: BCKDHA (PMUG01_14029400); 2-oxoisovalerate dehydrogenase E1 component subunit beta: BCKDHB (PMUG01_06020300).
2-(alpha-Hydroxypropyl)thiamine diphosphate + Enzyme N6-(lipoyl)lysine <=> Enzyme N6-(S-propyldihydrolipoyl)lysine + Thiamin diphosphate (R10997, EC 1.2.4.4). Catalysed by 2-oxoisovalerate dehydrogenase E1 component subunit alpha: BCKDHA; 2-oxoisovalerate dehydrogenase E1 component subunit beta: BCKDHB.
Enzyme N6-(S-propyldihydrolipoyl)lysine => Enzyme N6-(dihydrolipoyl)lysine + Propanoyl-CoA. Propanoyl-CoA + Enzyme N6-(dihydrolipoyl)lysine <=> CoA + Enzyme N6-(S-propyldihydrolipoyl)lysine (R10998, EC 2.3.1.168). Catalysed by 2-oxoisovalerate dehydrogenase E2 component (dihydrolipoyl transacylase): BCKDH-E2 (PMUG01_08052500).
Enzyme N6-(dihydrolipoyl)lysine => Enzyme N6-(lipoyl)lysine. Enzyme N6-(dihydrolipoyl)lysine + NAD+ <=> Enzyme N6-(lipoyl)lysine + NADH + H+ (R07618, EC 1.8.1.4). Catalysed by dihydrolipoyl dehydrogenase: aLipDH (PMUG01_05030800), LPD1 (PMUG01_14066500).
Succinate <=> Succinyl-CoA. GTP + Succinate + CoA <=> GDP + Orthophosphate + Succinyl-CoA (R00432, EC 6.2.1.4). Catalysed by succinyl-CoA synthetase alpha subunit: PMUG01_09018100; succinyl-CoA synthetase beta subunit: PMUG01_13028600.

This pathway is Propanoate metabolism - Plasmodium malariae.
KEGG pathway pmal00640
Class: Metabolism > Carbohydrate metabolism
